L-phenylalanine degradation in Maritimibacter harenae

Class: Amino-acid degradation. Proteins placed by automatic annotation (unreviewed entries).

Other members. Genes: fahA (GQE99_12845, A0A845MAP4)
